Pathway: Other types of O-glycan biosynthesis - Glutamicibacter protophormiae
KEGG pathway gpr00514
Organism: Glutamicibacter protophormiae (Prokaryotes > Bacteria > Actinomycetota > Glutamicibacter)
Derived from the reference map by orthology, which does not show that the pathway is active here.
Only part of this genome's gene assignments is listed here.
Class: Metabolism > Glycan biosynthesis and metabolism

Reactions:
  Dolichyl phosphate D-mannose + [Protein]-L-serine <=> Dolichyl phosphate + G13027 (R07620, EC 2.4.1.109). Catalysed by dolichyl-phosphate-mannose-protein mannosyltransferase: JQN66_04105.
